Long Chain Acyl-CoA Dehydrogenase Deficiency (LCAD) (SMP0120823, PW122084)

Organism: Rattus norvegicus
Category: Metabolite Pathway / Disease

Reactions and transport:
1. Octanoyl-CoA + electron-transfer flavoprotein => Reduced electron-transfer flavoprotein + (2E)-Octenoyl-CoA; catalysed by Medium-chain specific acyl-CoA dehydrogenase, mitochondrial (Acadm), Long-chain specific acyl-CoA dehydrogenase, mitochondrial (Acadl); EC 1.3.8.8; in Mitochondrial Matrix
2. electron-transfer flavoprotein + Decanoyl-CoA => (2E)-Decenoyl-CoA + Reduced electron-transfer flavoprotein; catalysed by Long-chain specific acyl-CoA dehydrogenase, mitochondrial (Acadl), Medium-chain specific acyl-CoA dehydrogenase, mitochondrial (Acadm); EC 1.3.8.8; in Mitochondrial Matrix
3. 3-Hydroxydodecanoyl-CoA => Water + (2E)-Tetradecenoyl-CoA; catalysed by Enoyl-CoA hydratase, mitochondrial (Echs1); EC 4.2.1.17; in Mitochondrial Matrix
4. Lauroyl-CoA + electron-transfer flavoprotein => Reduced electron-transfer flavoprotein + (2E)-Tetradecenoyl-CoA; catalysed by Long-chain specific acyl-CoA dehydrogenase, mitochondrial (Acadl), Medium-chain specific acyl-CoA dehydrogenase, mitochondrial (Acadm); EC 1.3.8.8; in Mitochondrial Matrix
5. Tetradecanoyl-CoA + electron-transfer flavoprotein => Reduced electron-transfer flavoprotein + (2E)-Tetradecenoyl-CoA; catalysed by Medium-chain specific acyl-CoA dehydrogenase, mitochondrial (Acadm), Long-chain specific acyl-CoA dehydrogenase, mitochondrial (Acadl); EC 1.3.8.8; in Mitochondrial Matrix
6. 3-Hydroxybutyryl-CoA + NAD <=> Acetoacetyl-CoA + NADH + Hydrogen Ion; catalysed by Trifunctional enzyme, mitochondrial (Hadha, Hadhb); in Mitochondrial Matrix
7. Glutaryl-CoA => Crotonoyl-CoA + Carbon dioxide; catalysed by Glutaryl-CoA dehydrogenase, mitochondrial (Acads); EC 1.3.8.6; in Mitochondrial Matrix
8. 2 Acetyl-CoA <=> Acetoacetyl-CoA + Coenzyme A; catalysed by Acetyl-CoA acetyltransferase, mitochondrial (Acat1); EC 2.3.1.9; in Mitochondrial Matrix
9. 3-Hydroxybutyryl-CoA <=> Crotonoyl-CoA + Water; catalysed by Enoyl-CoA hydratase, mitochondrial (Echs1); EC 4.2.1.17; in Mitochondrial Matrix
10. electron-transfer flavoprotein + Butyryl-CoA <=> Crotonoyl-CoA + Reduced electron-transfer flavoprotein; catalysed by Medium-chain specific acyl-CoA dehydrogenase, mitochondrial (Acadm), Long-chain specific acyl-CoA dehydrogenase, mitochondrial (Acadl), Short/branched chain specific acyl-CoA dehydrogenase, mitochondrial (Acadsb); EC 1.3.8.8; in Mitochondrial Matrix
11. Acetyl-CoA + Butyryl-CoA => 3-Oxohexanoyl-CoA + Coenzyme A; catalysed by Acetyl-CoA acyltransferase (Acaa2); EC 2.3.1.16; in Mitochondrial Matrix
12. 3-Hydroxyhexanoyl-CoA + NAD <=> 3-Oxohexanoyl-CoA + NADH + Hydrogen Ion; catalysed by Trifunctional enzyme, mitochondrial (Hadha, Hadhb); in Mitochondrial Matrix
13. 3-Hydroxyhexanoyl-CoA <=> Water + (2E)-Hexenoyl-CoA; catalysed by Enoyl-CoA hydratase, mitochondrial (Echs1); EC 4.2.1.17; in Mitochondrial Matrix
14. Hexanoyl-CoA + electron-transfer flavoprotein => Reduced electron-transfer flavoprotein + (2E)-Hexenoyl-CoA; catalysed by Short/branched chain specific acyl-CoA dehydrogenase, mitochondrial (Acadsb), Short-chain specific acyl-CoA dehydrogenase, mitochondrial (Acads), Long-chain specific acyl-CoA dehydrogenase, mitochondrial (Acadl), Medium-chain specific acyl-CoA dehydrogenase, mitochondrial (Acadm); EC 1.3.8.8; in Mitochondrial Matrix
15. Acetyl-CoA + Hexanoyl-CoA <=> Coenzyme A + 3-Oxooctanoyl-CoA; catalysed by Acetyl-CoA acyltransferase (Acaa2); EC 2.3.1.16; in Mitochondrial Matrix
16. 3-Hydroxyoctanoyl-CoA + NAD <=> NADH + 3-Oxooctanoyl-CoA + Hydrogen Ion; catalysed by Trifunctional enzyme, mitochondrial (Hadha, Hadhb); in Mitochondrial Matrix
17. 3-Hydroxyoctanoyl-CoA <=> Water + (2E)-Octenoyl-CoA; catalysed by Enoyl-CoA hydratase, mitochondrial (Echs1); EC 4.2.1.17; in Mitochondrial Matrix
18. Acetyl-CoA + Octanoyl-CoA <=> Coenzyme A + 3-Oxodecanoyl-CoA; catalysed by Acetyl-CoA acyltransferase (Acaa2); EC 2.3.1.16; in Mitochondrial Matrix
19. NAD + 3-Hydroxydecanoyl-CoA <=> 3-Oxodecanoyl-CoA + NADH + Hydrogen Ion; catalysed by Trifunctional enzyme, mitochondrial (Hadha, Hadhb); in Mitochondrial Matrix
20. 3-Hydroxydecanoyl-CoA <=> (2E)-Decenoyl-CoA + Water; catalysed by Enoyl-CoA hydratase, mitochondrial (Echs1); EC 4.2.1.17; in Mitochondrial Matrix
21. Acetyl-CoA + Decanoyl-CoA => Coenzyme A + 3-Oxododecanoyl-CoA; catalysed by Acetyl-CoA acyltransferase (Acaa2); EC 2.3.1.16; in Mitochondrial Matrix
22. 3-Hydroxydodecanoyl-CoA + NAD <=> 3-Oxododecanoyl-CoA + NADH + Hydrogen Ion; catalysed by Trifunctional enzyme, mitochondrial (Hadha, Hadhb); in Mitochondrial Matrix
23. Lauroyl-CoA + Acetyl-CoA => 3-Oxotetradecanoyl-CoA + Coenzyme A; catalysed by Acetyl-CoA acyltransferase (Acaa2); EC 2.3.1.16; in Mitochondrial Matrix
24. 3-Hydroxytetradecanoyl-CoA + NAD <=> 3-Oxotetradecanoyl-CoA + NADH + Hydrogen Ion; catalysed by Trifunctional enzyme, mitochondrial (Hadha, Hadhb); in Mitochondrial Matrix
25. 3-Hydroxytetradecanoyl-CoA <=> Water + (2E)-Tetradecenoyl-CoA; catalysed by Enoyl-CoA hydratase, mitochondrial (Echs1); EC 4.2.1.17; in Mitochondrial Matrix
26. Coenzyme A + Palmitic acid + Adenosine triphosphate => Adenosine monophosphate + Palmityl-CoA + Pyrophosphate; catalysed by Long-chain-fatty-acid--CoA ligase ACSBG2 (Acsbg2); EC 6.2.1.3; in Mitochondrial Outer Membrane
27. electron-transfer flavoprotein [Mitochondrial Inner Membrane] + Palmityl-CoA [Mitochondrial Inner Membrane] => (2E)-Hexadecenoyl-CoA [Mitochondrial Matrix] + Reduced electron-transfer flavoprotein [Mitochondrial Matrix]; catalysed by Very long-chain specific acyl-CoA dehydrogenase, mitochondrial (Acadvl) in Mitochondrial Inner Membrane, Long-chain specific acyl-CoA dehydrogenase, mitochondrial (Acadl) in Mitochondrial Matrix, Medium-chain specific acyl-CoA dehydrogenase, mitochondrial (Acadm) in Mitochondrial Matrix; EC 1.3.8.9
28. L-Carnitine + Palmityl-CoA <=> L-Palmitoylcarnitine + Coenzyme A; catalysed by Carnitine O-palmitoyltransferase 1, brain isoform (Cpt1c), Carnitine O-palmitoyltransferase 1 (Cpt1a) in Mitochondrial Outer Membrane; EC 2.3.1.21; in Mitochondrial Inner Membrane
29. Transport: L-Palmitoylcarnitine [Cytoplasm] => L-Palmitoylcarnitine [Mitochondrial Matrix]
30. Acetyl-CoA + Tetradecanoyl-CoA <=> Coenzyme A + 3-Oxohexadecanoyl-CoA; catalysed by Acetyl-CoA acyltransferase (Acaa2); EC 2.3.1.16; in Mitochondrial Matrix
31. 3-Hydroxyhexadecanoyl-CoA + NAD <=> 3-Oxohexadecanoyl-CoA + NADH + Hydrogen Ion; catalysed by Trifunctional enzyme, mitochondrial (Hadha, Hadhb); in Mitochondrial Matrix
32. 3-Hydroxyhexadecanoyl-CoA <=> (2E)-Hexadecenoyl-CoA + Water; catalysed by Enoyl-CoA hydratase, mitochondrial (Echs1); EC 4.2.1.17; in Mitochondrial Matrix

Linked pathways:
Glycerolipid Metabolism (SMP0000039) via Palmitic acid; Fatty Acid Elongation in Mitochondria (SMP0000054) via Palmitic acid; Phospholipid Biosynthesis (SMP0000025) via Palmitic acid

Proteins:
Medium-chain specific acyl-CoA dehydrogenase, mitochondrial (Acadm, P08503); Long-chain specific acyl-CoA dehydrogenase, mitochondrial (Acadl, P15650); Acetyl-CoA acetyltransferase, mitochondrial (Acat1, P17764); Short-chain specific acyl-CoA dehydrogenase, mitochondrial (Acads, P15651); Short/branched chain specific acyl-CoA dehydrogenase, mitochondrial (Acadsb, P70584); Very long-chain specific acyl-CoA dehydrogenase, mitochondrial (Acadvl, P45953); Enoyl-CoA hydratase, mitochondrial (Echs1, P14604); Trifunctional enzyme subunit beta, mitochondrial (Hadhb, Q60587); Trifunctional enzyme subunit alpha, mitochondrial (Hadha, Q5BIZ5); Carnitine O-palmitoyltransferase 1, liver isoform (Cpt1a, Q6IMZ4); 3-ketoacyl-CoA thiolase, mitochondrial (Acaa2, P13437); Long-chain-fatty-acid--CoA ligase ACSBG2 (Acsbg2, A1L1K7); Carnitine O-palmitoyltransferase 1, brain isoform (Cpt1c, F1LN46)

Metabolites:
(2E)-Decenoyl-CoA; (2E)-Hexadecenoyl-CoA; (2E)-Hexenoyl-CoA; (2E)-Octenoyl-CoA; (2E)-Tetradecenoyl-CoA; 3-Hydroxybutyryl-CoA; 3-Hydroxydecanoyl-CoA; 3-Hydroxydodecanoyl-CoA; 3-Hydroxyhexadecanoyl-CoA; 3-Hydroxyhexanoyl-CoA; 3-Hydroxyoctanoyl-CoA; 3-Hydroxytetradecanoyl-CoA; 3-Oxodecanoyl-CoA; 3-Oxododecanoyl-CoA; 3-Oxohexadecanoyl-CoA; 3-Oxohexanoyl-CoA; 3-Oxooctanoyl-CoA; 3-Oxotetradecanoyl-CoA; Acetoacetyl-CoA; Acetyl-CoA; Adenosine monophosphate; Adenosine triphosphate; Butyryl-CoA; Carbon dioxide; Coenzyme A; Crotonoyl-CoA; Decanoyl-CoA; Glutaryl-CoA; Hexanoyl-CoA; Hydrogen Ion; L-Carnitine; L-Palmitoylcarnitine; Lauroyl-CoA; NAD; NADH; Octanoyl-CoA; Palmitic acid; Palmityl-CoA; Pyrophosphate; Reduced electron-transfer flavoprotein; Tetradecanoyl-CoA; Water; electron-transfer flavoprotein

Summary:
Very Long Chain Acyl CoA Dehydrogenase Deficiency (VLCADD) is a rare disorder that is inherited through an autosomal recessive trait, and prevents the body from properly metabolizing very long chain fatty acids. This disorder occurs in the mitochondria, where the metabolization of fatty acids takes place. Early-onset VLCADD patients usually begin to exhibit symptoms just days or weeks after birth. Hypoglycemia, lethargy and irritability are symptoms associated with this disorder. Patients will also be at risk for hypertrophic cardiomyopathy and other heart conditions from age two months to two years. It can be diagnosed through a research of family history and generally a urine analysis will reveal that the patient has reduced of absent ketone bodies. To help control acute episodes, treatment includes maintaining a high carbohydrate and low fat diet, and avoiding fasting for more than 12 hours.

References:
PMID 24591516, PMID 17940018, PMID 2355018, PMID 9136891, PMID 1869564, PMID 2806264, PMID 15489334, PMID 7883013, PMID 8253773, PMID 1730633, PMID 3038520, PMID 16476568, PMID 8449948, PMID 2341402, PMID 17478130